Pld2
Organism: Rattus norvegicus (translated from human by orthology)
Identifier: F1LPQ4

Regulation collected from pathway and interaction resources:
- Arf1 (ADP-ribosylation factor 1) activates Pld2 [BioGRID, CellTalkDB, Fantom5, Guide2Pharma, HINT, HPRD, Ramilowski2015, STRING, Wang, connectomeDB2020, iTALK, scConnect; PMID 10801846, 11373276, 12519790, 11]
- Fyn activates Pld2 [HPRD, PhosphoPoint, SPIKE, Wang, phosphoELM; PMID 12697812, 15282299, 9837959, 16713569]
- Jak3 (Tyrosine-protein kinase JAK3) activates Pld2 [PhosphoSite, REACH, RLIMS-P, SIGNOR, Sparser, iPTMnet; PMID 21414324, 23378025, 20176813, 33368247]
- Prkca activates Pld2 [CancerCellMap, HPRD, NetPath, PhosphoNetworks, PhosphoPoint, PhosphoSite, SIGNOR, Wang, iPTMnet, phosphoELM; PMID 11459228, 11042115, 15979581]
- Src (Proto-oncogene tyrosine-protein kinase Src) acts on Pld2 [PhosphoSite, REACH, iPTMnet; PMID 19715678, 20176813, 21936578]
- Egfr activates Pld2 [HPRD, HPRD-phos, NetPath, PhosphoPoint, PhosphoSite, SIGNOR, SPIKE, Wang, iPTMnet; PMID 9837959, 20647543]
- Fgr (Tyrosine-protein kinase Fgr) acts on Pld2 [phosphoELM; PMID 15282299, 9837959]
- Prkcd activates Pld2 [HPRD, PhosphoPoint, PhosphoSite, REACH, SIGNOR, Sparser, iPTMnet; PMID 11744693, 20733000]
- Actn1 (Alpha-actinin-1) inhibits Pld2 [HPRD, Wang; PMID 10801846]
- Cdk5 (Cyclin-dependent kinase 5) activates (majority of sources) or inhibits Pld2 [NetPath, PhosphoSite, REACH, SIGNOR, SPIKE, Sparser, iPTMnet, phosphoELM; PMID 18625302]
- Csk (Tyrosine-protein kinase CSK) acts on Pld2 [HPRD, PhosphoPoint; PMID 12697812]
- Egf acts on Pld2 [CellTalkDB; PMID 9837959]
- Gnai1 (Guanine nucleotide-binding protein G(i) subunit alpha-1) inhibits Pld2 [SIGNOR; PMID 9148895]
- Lck acts on Pld2 [HPRD, PhosphoPoint; PMID 12697812]
- Ptk2 activates Pld2 [SIGNOR; PMID 32843133]
- Rala (Ras-related protein Ral-A) activates Pld2 [NetPath, Wang; PMID 10611224]
- Signalling regulators without a cited paper, each activates Pld2: A0A0G2K505, A0A8J8XWW1, Angpt1, Arf4, Arf6, Lpar1, Lpar3, Prkcb, Prkcg, Rhoa, Tek [Wang]; A6I681 [Cui2007, Wang]
- Signalling regulators without a cited paper, each acts on Pld2: Akt1 [PhosphoSite]
- Signalling regulators without a cited paper, each inhibits Pld2: Arfip2, Snca [Wang]
- Ewsr1 induces transcription of Pld2 [ExTRI, NTNU.Curated; PMID 16964281]
- Fli1 induces transcription of Pld2 [ExTRI, NTNU.Curated; PMID 16964281]
- Foxp3 regulates transcription of Pld2 [HTRIdb; PMID 20554955]
- Binding partners, no direction known: A0A8I6AIZ9 [HPRD, SPIKE; PMID 12753082, 16713569]; Actn3 [CA1, Cui2007, Wang; PMID 10801846]; Cav1 [BioGRID, HPRD; PMID 10675563]; ENSRNOG00000066746 [HPRD, SPIKE; PMID 12753082, 16713569]; Grb2 [HINT, IntAct; PMID 16407827, 17276458]; Mir100hgl [HPRD, SPIKE; PMID 12753082, 16713569]; Plcg1 [HPRD, NetPath, SPIKE, Wang; PMID 12646582]; Pld2 [HINT, NetPath; PMID 32042197, 35450377, 10611224, 11459228, 12646582, 14744865]; Rac2 [DIP, IntAct; PMID 22106281]; Rptor [HPRD, InnateDB; PMID 16837165]; Stxbp1 [Cui2007, HPRD, NetPath, SPIKE, Wang; PMID 14744865]; Sufu [Cui2007, Wang]; Tcf7l2 [Cui2007, Wang]